# Galactose metabolism - Andrographis paniculata
KEGG pathway apan00052
Organism: Andrographis paniculata (Eukaryotes > Plants > Eudicots > Acanthus family)
The steps and any description are KEGG's general ones. This genome's genes are matched to them by orthology.
Class: Metabolism > Carbohydrate metabolism

Galactose degradation, Leloir pathway, galactose => alpha-D-glucose-1P (module M00632, partly present)
(1) D-Galactose <=> alpha-D-Galactose (R10619, EC 5.1.3.3). Catalysed by aldose 1-epimerase: 127243446, 127243636, 127246147.
(2) alpha-D-Galactose => alpha-D-Galactose 1-phosphate. Reaction R01092. No gene is listed for this step.
(3) alpha-D-Galactose 1-phosphate + UDP-glucose <=> UDP-alpha-D-galactose + D-Glucose 1-phosphate. UDP-glucose + alpha-D-Galactose 1-phosphate <=> D-Glucose 1-phosphate + UDP-alpha-D-galactose (R00955, EC 2.7.7.12). Catalysed by UDPglucose--hexose-1-phosphate uridylyltransferase: 127264840.
(4) UDP-alpha-D-galactose <=> UDP-glucose. UDP-glucose <=> UDP-alpha-D-galactose (R00291, EC 5.1.3.2). Catalysed by UDP-glucose 4-epimerase: 127243603, 127250538, 127265450.

Further reactions
  D-Tagatose 6-phosphate <=> D-Tagatose 1,6-bisphosphate. D-Tagatose 6-phosphate + ATP <=> D-Tagatose 1,6-bisphosphate + ADP (R03236, EC 2.7.1.11). Catalysed by 6-phosphofructokinase 1: 127239517, 127243396, 127248888, 127249975, 127250378, 127252113, 127255661, 127256457.
  D-Tagatose 6-phosphate <=> D-Tagatose 1,6-bisphosphate. CTP + D-Tagatose 6-phosphate <=> CDP + D-Tagatose 1,6-bisphosphate (R03237, EC 2.7.1.11). Catalysed by 6-phosphofructokinase 1: 127239517, 127243396, 127248888, 127249975, 127250378, 127252113, 127255661, 127256457.
  D-Tagatose 6-phosphate <=> D-Tagatose 1,6-bisphosphate. UTP + D-Tagatose 6-phosphate <=> UDP + D-Tagatose 1,6-bisphosphate (R03238, EC 2.7.1.11). Catalysed by 6-phosphofructokinase 1: 127239517, 127243396, 127248888, 127249975, 127250378, 127252113, 127255661, 127256457.
  D-Tagatose 6-phosphate <=> D-Tagatose 1,6-bisphosphate. ITP + D-Tagatose 6-phosphate <=> IDP + D-Tagatose 1,6-bisphosphate (R03239, EC 2.7.1.11). Catalysed by 6-phosphofructokinase 1: 127239517, 127243396, 127248888, 127249975, 127250378, 127252113, 127255661, 127256457.
  alpha-D-Galactose 1-phosphate <=> UDP-alpha-D-galactose. UTP + alpha-D-Galactose 1-phosphate <=> Diphosphate + UDP-alpha-D-galactose (R00502, EC 2.7.7.64). Catalysed by UDP-sugar pyrophosphorylase: 127246463.
  Lactose => alpha-D-Glucose + D-Galactose. Lactose + H2O <=> alpha-D-Glucose + D-Galactose (R01678, EC 3.2.1.23). Catalysed by beta-galactosidase: 127245866; beta-galactosidase: 127254560.
  alpha-D-Glucose <=> alpha-D-Glucose 6-phosphate. ATP + alpha-D-Glucose <=> ADP + alpha-D-Glucose 6-phosphate (R01786, EC 2.7.1.1). Catalysed by hexokinase: 127239231, 127243661, 127244089, 127251511, 127258681, 127260130.
  Galactan => D-Galactose. Galactan + H2O <=> D-Galactose + Galactan (R01105, EC 3.2.1.23). Catalysed by beta-galactosidase: 127245866.
  UDP-alpha-D-galactose => alpha-D-Galactosyl-(1->3)-1D-myo-inositol. UDP-alpha-D-galactose + myo-Inositol <=> UDP + alpha-D-Galactosyl-(1->3)-1D-myo-inositol (R01192, EC 2.4.1.123). Catalysed by inositol 3-alpha-galactosyltransferase: 127245442, 127246289, 127253708, 127260391, 127261153, 127261218, 127261277.
  alpha-D-Galactosyl-(1->3)-1D-myo-inositol <=> D-Galactose + myo-Inositol. alpha-D-Galactosyl-(1->3)-1D-myo-inositol + H2O <=> myo-Inositol + D-Galactose (R01194, EC 3.2.1.22). Catalysed by alpha-galactosidase: 127245017, 127255189, 127256471, 127256473, 127259543, 127263502.
  Sucrose + alpha-D-Galactosyl-(1->3)-1D-myo-inositol => Raffinose. alpha-D-Galactosyl-(1->3)-1D-myo-inositol + Sucrose <=> myo-Inositol + Raffinose (R02411, EC 2.4.1.82). Catalysed by raffinose synthase: 127239697, 127240432, 127249498, 127249501, 127256555, 127258172, 127263476, 127263696, 127264868, 127264900.
  Raffinose => Sucrose. Raffinose + H2O <=> D-Galactose + Sucrose (R01103, EC 3.2.1.22). Catalysed by alpha-galactosidase: 127245017, 127255189, 127256471, 127256473, 127259543, 127263502.
  Sucrose => D-Glucose + D-Fructose. Sucrose + H2O <=> D-Fructose + D-Glucose (R00801, EC 3.2.1.20, 3.2.1.26). Catalysed by alpha-glucosidase: 127248033; beta-fructofuranosidase: 127243562, 127245059, 127251369, 127252183, 127259984, 127263710, 127265064; beta-fructofuranosidase: 127241385, 127244060, 127250245, 127252589, 127260856, 127262166.
  Raffinose => Melibiose. Raffinose + H2O <=> Melibiose + D-Fructose (R02410, EC 3.2.1.26). Catalysed by beta-fructofuranosidase: 127243562, 127245059, 127251369, 127252183, 127259984, 127263710, 127265064; beta-fructofuranosidase: 127241385, 127244060, 127250245, 127252589, 127260856, 127262166.
  Melibiose => D-Galactose + D-Glucose. Melibiose + H2O <=> D-Galactose + D-Glucose (R01101, EC 3.2.1.22). Catalysed by alpha-galactosidase: 127245017, 127255189, 127256471, 127256473, 127259543, 127263502.
  Raffinose => Stachyose. alpha-D-Galactosyl-(1->3)-1D-myo-inositol + Raffinose <=> myo-Inositol + Stachyose (R03418, EC 2.4.1.67). Catalysed by stachyose synthetase: 127243044, 127249099, 127258694.
  Stachyose => D-Galactose + Raffinose. Stachyose + H2O <=> Raffinose + D-Galactose (R03634, EC 3.2.1.22). Catalysed by alpha-galactosidase: 127245017, 127255189, 127256471, 127256473, 127259543, 127263502.
  Stachyose => D-Gal alpha 1->6D-Gal alpha 1->6D-Glucose. Stachyose + H2O <=> D-Gal alpha 1->6D-Gal alpha 1->6D-Glucose + D-Fructose (R03635, EC 3.2.1.26). Catalysed by beta-fructofuranosidase: 127243562, 127245059, 127251369, 127252183, 127259984, 127263710, 127265064; beta-fructofuranosidase: 127241385, 127244060, 127250245, 127252589, 127260856, 127262166.
  D-Gal alpha 1->6D-Gal alpha 1->6D-Glucose => Melibiose + D-Galactose. D-Gal alpha 1->6D-Gal alpha 1->6D-Glucose + H2O <=> D-Galactose + Melibiose (R05549, EC 3.2.1.22). Catalysed by alpha-galactosidase: 127245017, 127255189, 127256471, 127256473, 127259543, 127263502.
  D-Glucose 1-phosphate <=> UDP-glucose. UTP + D-Glucose 1-phosphate <=> Diphosphate + UDP-glucose (R00289, EC 2.7.7.64, 2.7.7.9). Catalysed by UTP--glucose-1-phosphate uridylyltransferase: 127242274, 127251637, 127262606; UDP-sugar pyrophosphorylase: 127246463.
  D-Glucose 1-phosphate <=> alpha-D-Glucose 6-phosphate (R00959, EC 5.4.2.2). Catalysed by phosphoglucomutase: 127245917, 127260998.
  3-beta-D-Galactosyl-sn-glycerol <=> Glycerol + D-Galactose. 3-beta-D-Galactosyl-sn-glycerol + H2O <=> D-Galactose + Glycerol (R01104, EC 3.2.1.22). Catalysed by alpha-galactosidase: 127245017, 127255189, 127256471, 127256473, 127259543, 127263502.
  Epimelibiose <=> D-Mannose + D-Galactose. Epimelibiose + H2O <=> D-Mannose + D-Galactose (R01329, EC 3.2.1.22). Catalysed by alpha-galactosidase: 127245017, 127255189, 127256471, 127256473, 127259543, 127263502.
  Melibiitol <=> D-Sorbitol + D-Galactose. Melibiitol + H2O <=> D-Sorbitol + D-Galactose (R02926, EC 3.2.1.22). Catalysed by alpha-galactosidase: 127245017, 127255189, 127256471, 127256473, 127259543, 127263502.

Other genes on the map
  127246458: probable alkaline/neutral invertase
  127246892: probable alkaline/neutral invertase
  127256100: probable alkaline/neutral invertase
  127257180: probable alkaline/neutral invertase
  127257275: probable alkaline/neutral invertase
  127260770: probable alkaline/neutral invertase
